A KEGG organism pathway
Organism: Vibrio parahaemolyticus UCM-V493 (Prokaryotes > Bacteria > other Gammaproteobacteria > Vibrio)
Genes are placed on KEGG's reference pathway by orthology. The organism may not use every step.

Genes:
VPUCM_2469: Beta-hexosaminidase [K12373; EC 3.2.1.52]
VPUCM_2576: Beta-N-acetylhexosaminidase, (GlcNAc)2 catabolism [K12373; EC 3.2.1.52]
VPUCM_20341: Beta-mannosidase [K01192; EC 3.2.1.25]

This pathway is Lysosome - Vibrio parahaemolyticus UCM-V493.
KEGG pathway vph04142
Class: Cellular Processes > Transport and catabolism
